# Cellular respiration > oxidative phosphorylation > NADH dehydrogenase complex > non-core modules > carbonic anhydrase module > component CA

Organism: Lotus japonicus
Source: MapMan bin assignment (MapMan store resource 543)

Genes assigned to this bin (2):
- lotjagi1g1v0420300
- lotjagi2g1v0387900

Identifier: 2.4.1.4.10.1
Parent bin: Cellular respiration > oxidative phosphorylation > NADH dehydrogenase complex > non-core modules > carbonic anhydrase module
